Organism: Luteimonas granuli. Proteins placed by automatic annotation (unreviewed entries).

Member: glycerol-3-phosphate dehydrogenase [NAD(P)(+)] (EC 1.1.1.94); glycerol-3-phosphate dehydrogenase (NAD(+)) (EC 1.1.1.8). Genes: gpsA (FPZ22_06810, A0A518N7H5)
  sn-glycerol 3-phosphate + NAD(+) = dihydroxyacetone phosphate + NADH + H(+) [RHEA:11092]
  sn-glycerol 3-phosphate + NADP(+) = dihydroxyacetone phosphate + NADPH + H(+) [RHEA:11096]

Pathway: glycerophospholipid metabolism (membrane lipid metabolism) in Luteimonas granuli.
